L-phenylalanine biosynthesis in Dichomitus squalens

Class: Amino-acid biosynthesis. Proteins placed by automatic annotation (unreviewed entries).

Other members. Genes: BD310DRAFT_919484 (A0A4V2K906)
